Glycerol degradation via glycerol kinase pathway in Rhodococcus spongiicola

Class: Polyol metabolism. Proteins placed by automatic annotation (unreviewed entries).

Sub-pathway: sn-glycerol 3-phosphate from glycerol
Step 1 of 1: glycerol kinase (EC 2.7.1.30). Genes: glpK (EF834_05515, A0A3S3AC29)
  glycerol + ATP = sn-glycerol 3-phosphate + ADP + H(+) [RHEA:21644]
